Coenzyme metabolism > prenylquinone biosynthesis > 4-hydroxybenzoate biosynthesis
Aegilops tauschii, MapMan bin assignment (PLAZA 5.0)

Identifier: 7.8.1
Parent bin: Coenzyme metabolism > prenylquinone biosynthesis
Child terms with annotated genes: Coenzyme metabolism > prenylquinone biosynthesis > 4-hydroxybenzoate biosynthesis > p-coumarate:CoA ligase (4CL) (2)

Coenzyme metabolism > prenylquinone biosynthesis > 4-hydroxybenzoate biosynthesis > p-coumarate:CoA ligase (4CL) (2):
AET6Gv20680500, AET6Gv20389500
